# Solute transport > carrier-mediated transport > MFS superfamily > N-acetylglucosamine transporter (NGT)

Organism: Magnolia biondii
Source: MapMan bin assignment (PLAZA 5.0)

Genes assigned to this bin (3):
- MBI04_g09827_MAGBIO
- MBI04_g26128_MAGBIO
- MBI04_g26129_MAGBIO

Identifier: 24.2.2.11
Parent bin: Solute transport > carrier-mediated transport > MFS superfamily
